IMP biosynthesis via salvage pathway in Neolewinella xylanilytica

Class: Purine metabolism. Proteins placed by automatic annotation (unreviewed entries).

Sub-pathway: IMP from hypoxanthine
Step 1 of 1: hypoxanthine phosphoribosyltransferase (EC 2.4.2.8). Genes: CLV84_1219 (A0A2S6I9S7)
  GMP + diphosphate = guanine + 5-phospho-alpha-D-ribose 1-diphosphate [RHEA:25424]
  IMP + diphosphate = hypoxanthine + 5-phospho-alpha-D-ribose 1-diphosphate [RHEA:17973]
